Mismatch repair - Conexibacter woesei
KEGG pathway cwo03430
Organism: Conexibacter woesei (Prokaryotes > Bacteria > Actinomycetota > Conexibacter)
Genes are placed on KEGG's reference pathway by orthology. The organism may not use every step.
Class: Genetic Information Processing > Replication and repair

Genes
Cwoe_3589: UvrD/REP helicase [K03657; EC 5.6.2.4]
Cwoe_5824: UvrD/REP helicase [K03657; EC 5.6.2.4]
Cwoe_1774: exodeoxyribonuclease VII, large subunit [K03601; EC 3.1.11.6]
Cwoe_1773: Exonuclease VII small subunit [K03602; EC 3.1.11.6]
Cwoe_3186: single-stranded-DNA-specific exonuclease RecJ [K07462; EC 3.1.-.-]
Cwoe_5911: single-strand binding protein [K03111]
Cwoe_3606: DNA polymerase III, alpha subunit [K02337; EC 2.7.7.7]
Cwoe_0002: DNA polymerase III, beta subunit [K02338; EC 2.7.7.7]
Cwoe_5293: DNA polymerase III, subunits gamma and tau [K02343; EC 2.7.7.7]
Cwoe_2834: DNA polymerase III, delta subunit [K02340; EC 2.7.7.7]
Cwoe_5416: DNA polymerase III, delta prime subunit [K02341; EC 2.7.7.7]
Cwoe_1180: Exonuclease RNase T and DNA polymerase III [K02342; EC 2.7.7.7]
Cwoe_1370: DNA ligase, NAD-dependent [K01972; EC 6.5.1.2]
Cwoe_5633: DNA ligase, NAD-dependent [K01972; EC 6.5.1.2]
